Dimethylallyl diphosphate biosynthesis in Mesosutterella multiformis

Class: Isoprenoid biosynthesis. Proteins placed by automatic annotation (unreviewed entries).

Sub-pathway: dimethylallyl diphosphate from (2E)-4-hydroxy-3-methylbutenyl diphosphate
Step 1 of 1: 4-hydroxy-3-methylbut-2-enyl diphosphate reductase (EC 1.17.7.4). Genes: ispH (MESMUL_10180, A0A388SG50)
  isopentenyl diphosphate + 2 oxidized [2Fe-2S]-[ferredoxin] + H2O = (2E)-4-hydroxy-3-methylbut-2-enyl diphosphate + 2 reduced [2Fe-2S]-[ferredoxin] + 2 H(+) [RHEA:24488]
  dimethylallyl diphosphate + 2 oxidized [2Fe-2S]-[ferredoxin] + H2O = (2E)-4-hydroxy-3-methylbut-2-enyl diphosphate + 2 reduced [2Fe-2S]-[ferredoxin] + 2 H(+) [RHEA:24825]
